# Alanine, aspartate and glutamate metabolism - Corynebacterium lehmanniae WGS1525
KEGG pathway cleh00250
Organism: Corynebacterium lehmanniae WGS1525
Genes are placed on KEGG's reference pathway by orthology. The organism may not use every step.
Only part of this genome's gene assignments is listed here.
Class: Metabolism > Amino acid metabolism

## Reactions
  L-Aspartate => Fumarate. L-Aspartate <=> Fumarate + Ammonia (R00490, EC 4.3.1.1). Catalysed by aspartate ammonia-lyase: aspA (ACF3NP_03995).
